AALP_AA8G006700 targets
Arabis alpina, PlantRegMap

Method: promoter scan with the factor's binding motif, no further support

Genes with the motif in their promoter (577):
AALP_AA1G001100, AALP_AA1G009900, AALP_AA1G023600, AALP_AA1G024300, AALP_AA1G026200, AALP_AA1G032800, AALP_AA1G038000, AALP_AA1G041500, AALP_AA1G042300, AALP_AA1G044500, AALP_AA1G044800, AALP_AA1G050500, AALP_AA1G059200, AALP_AA1G066900, AALP_AA1G068100, AALP_AA1G070900, AALP_AA1G078300, AALP_AA1G086700, AALP_AA1G093800, AALP_AA1G106300, AALP_AA1G110300, AALP_AA1G116100, AALP_AA1G130500, AALP_AA1G134500, AALP_AA1G134700,
AALP_AA1G137000, AALP_AA1G137100, AALP_AA1G141700, AALP_AA1G154200, AALP_AA1G155200, AALP_AA1G155600, AALP_AA1G157300, AALP_AA1G164000, AALP_AA1G173300, AALP_AA1G179100, AALP_AA1G179700, AALP_AA1G186700, AALP_AA1G186800, AALP_AA1G202300, AALP_AA1G205400, AALP_AA1G214600, AALP_AA1G216700, AALP_AA1G217800, AALP_AA1G219100, AALP_AA1G219500, AALP_AA1G233200, AALP_AA1G233400, AALP_AA1G244100, AALP_AA1G244800, AALP_AA1G247600,
AALP_AA1G254800, AALP_AA1G277100, AALP_AA1G294300, AALP_AA1G294400, AALP_AA1G298000, AALP_AA1G299700, AALP_AA1G312100, AALP_AA1G335700, AALP_AA1G340400, AALP_AA1G343800, AALP_AA2G003600, AALP_AA2G007000, AALP_AA2G017100, AALP_AA2G019600, AALP_AA2G023300, AALP_AA2G025600, AALP_AA2G033600, AALP_AA2G043700, AALP_AA2G046100, AALP_AA2G053600, AALP_AA2G060300, AALP_AA2G062800, AALP_AA2G078800, AALP_AA2G094200, AALP_AA2G099100,
AALP_AA2G111900, AALP_AA2G119300, AALP_AA2G136700, AALP_AA2G141700, AALP_AA2G143000, AALP_AA2G145500, AALP_AA2G158500, AALP_AA2G160400, AALP_AA2G175800, AALP_AA2G180500, AALP_AA2G183300, AALP_AA2G183800, AALP_AA2G183900, AALP_AA2G185300, AALP_AA2G188900, AALP_AA2G190600, AALP_AA2G191300, AALP_AA2G191500, AALP_AA2G194100, AALP_AA2G194200, AALP_AA2G203300, AALP_AA2G206700, AALP_AA2G208900, AALP_AA2G217000, AALP_AA2G227100,
AALP_AA2G235600, AALP_AA2G244700, AALP_AA2G244800, AALP_AA2G263000, AALP_AA3G001500, AALP_AA3G008800, AALP_AA3G015600, AALP_AA3G023400, AALP_AA3G023800, AALP_AA3G026900, AALP_AA3G030500, AALP_AA3G034900, AALP_AA3G054400, AALP_AA3G054500, AALP_AA3G055300, AALP_AA3G071900, AALP_AA3G093200, AALP_AA3G097700, AALP_AA3G111700, AALP_AA3G117100, AALP_AA3G118000, AALP_AA3G127300, AALP_AA3G129800, AALP_AA3G131700, AALP_AA3G135700,
AALP_AA3G145100, AALP_AA3G151200, AALP_AA3G151500, AALP_AA3G160100, AALP_AA3G160500, AALP_AA3G173600, AALP_AA3G176700, AALP_AA3G179100, AALP_AA3G197000, AALP_AA3G198800, AALP_AA3G206900, AALP_AA3G211200, AALP_AA3G220200, AALP_AA3G221000, AALP_AA3G227100, AALP_AA3G227500, AALP_AA3G238300, AALP_AA3G245200, AALP_AA3G250000, AALP_AA3G254800, AALP_AA3G262500, AALP_AA3G266200, AALP_AA3G271900, AALP_AA3G273600, AALP_AA3G274400,
AALP_AA3G287000, AALP_AA3G292300, AALP_AA3G303600, AALP_AA3G304700, AALP_AA3G308500, AALP_AA3G311100, AALP_AA3G313500, AALP_AA3G316200, AALP_AA3G322300, AALP_AA3G323500, AALP_AA3G336300, AALP_AA3G337400, AALP_AA3G356000, AALP_AA3G359100, AALP_AA3G362200, AALP_AA3G371500, AALP_AA3G371600, AALP_AA4G001500, AALP_AA4G002800, AALP_AA4G003600, AALP_AA4G003700, AALP_AA4G010700, AALP_AA4G013100, AALP_AA4G013200, AALP_AA4G019400,
AALP_AA4G021500, AALP_AA4G024500, AALP_AA4G025300, AALP_AA4G029900, AALP_AA4G032000, AALP_AA4G034600, AALP_AA4G035900, AALP_AA4G036600, AALP_AA4G047600, AALP_AA4G052800, AALP_AA4G053800, AALP_AA4G058100, AALP_AA4G061300, AALP_AA4G067200, AALP_AA4G075300, AALP_AA4G076500, AALP_AA4G076600, AALP_AA4G079200, AALP_AA4G079300, AALP_AA4G088800, AALP_AA4G088900, AALP_AA4G091900, AALP_AA4G097300, AALP_AA4G098200, AALP_AA4G099000,
AALP_AA4G099100, AALP_AA4G101000, AALP_AA4G106500, AALP_AA4G116000, AALP_AA4G122900, AALP_AA4G128500, AALP_AA4G132400, AALP_AA4G132900, AALP_AA4G136100, AALP_AA4G136600, AALP_AA4G138100, AALP_AA4G146300, AALP_AA4G146400, AALP_AA4G150400, AALP_AA4G160900, AALP_AA4G168200, AALP_AA4G168300, AALP_AA4G172500, AALP_AA4G175300, AALP_AA4G182000, AALP_AA4G195500, AALP_AA4G197300, AALP_AA4G199100, AALP_AA4G201200, AALP_AA4G206600,
AALP_AA4G208400, AALP_AA4G213300, AALP_AA4G216000, AALP_AA4G228700, AALP_AA4G237400, AALP_AA4G243400, AALP_AA4G246100, AALP_AA4G251600, AALP_AA4G254100, AALP_AA4G254800, AALP_AA4G254900, AALP_AA4G259700, AALP_AA4G260400, AALP_AA4G270800, AALP_AA4G273200, AALP_AA4G273300, AALP_AA5G005900, AALP_AA5G021300, AALP_AA5G038200, AALP_AA5G040200, AALP_AA5G044000, AALP_AA5G044100, AALP_AA5G050000, AALP_AA5G051300, AALP_AA5G051500,
AALP_AA5G052000, AALP_AA5G052200, AALP_AA5G054600, AALP_AA5G059600, AALP_AA5G062300, AALP_AA5G066000, AALP_AA5G072600, AALP_AA5G074100, AALP_AA5G077200, AALP_AA5G084700, AALP_AA5G088000, AALP_AA5G094700, AALP_AA5G099300, AALP_AA5G110400, AALP_AA5G113900, AALP_AA5G120500, AALP_AA5G126400, AALP_AA5G127100, AALP_AA5G127900, AALP_AA5G131000, AALP_AA5G143300, AALP_AA5G143400, AALP_AA5G149100, AALP_AA5G150500, AALP_AA5G153600,
AALP_AA5G162800, AALP_AA5G165000, AALP_AA5G169900, AALP_AA5G177700, AALP_AA5G178000, AALP_AA5G180900, AALP_AA5G188400, AALP_AA5G189500, AALP_AA5G191600, AALP_AA5G195900, AALP_AA5G196000, AALP_AA5G198400, AALP_AA5G208900, AALP_AA5G221800, AALP_AA5G225100, AALP_AA5G225200, AALP_AA5G231500, AALP_AA5G251800, AALP_AA5G251900, AALP_AA5G252900, AALP_AA5G267600, AALP_AA5G278700, AALP_AA5G279400, AALP_AA5G279900, AALP_AA5G283900,
AALP_AA5G287800, AALP_AA5G289200, AALP_AA5G290200, AALP_AA5G291100, AALP_AA5G291300, AALP_AA5G292800, AALP_AA5G292900, AALP_AA6G002700, AALP_AA6G006000, AALP_AA6G015500, AALP_AA6G015600, AALP_AA6G015900, AALP_AA6G016000, AALP_AA6G018200, AALP_AA6G032300, AALP_AA6G047800, AALP_AA6G051800, AALP_AA6G054400, AALP_AA6G054800, AALP_AA6G073100, AALP_AA6G073200, AALP_AA6G076700, AALP_AA6G079400, AALP_AA6G079700, AALP_AA6G083600,
AALP_AA6G102600, AALP_AA6G117400, AALP_AA6G135700, AALP_AA6G144700, AALP_AA6G146100, AALP_AA6G156300, AALP_AA6G158200, AALP_AA6G194700, AALP_AA6G205800, AALP_AA6G214700, AALP_AA6G216200, AALP_AA6G217000, AALP_AA6G223200, AALP_AA6G223800, AALP_AA6G224300, AALP_AA6G236400, AALP_AA6G238800, AALP_AA6G241900, AALP_AA6G242700, AALP_AA6G244700, AALP_AA6G246000, AALP_AA6G248000, AALP_AA6G248900, AALP_AA6G251700, AALP_AA6G255200,
AALP_AA6G255700, AALP_AA6G258200, AALP_AA6G269100, AALP_AA6G271900, AALP_AA6G274200, AALP_AA6G284900, AALP_AA6G285900, AALP_AA6G290000, AALP_AA6G305800, AALP_AA6G321100, AALP_AA6G322800, AALP_AA6G325500, AALP_AA6G329000, AALP_AA6G330800, AALP_AA6G332300, AALP_AA6G332600, AALP_AA6G333100, AALP_AA6G334900, AALP_AA6G336000, AALP_AA6G339700, AALP_AA6G350800, AALP_AA6G352500, AALP_AA7G011900, AALP_AA7G012000, AALP_AA7G021100,
AALP_AA7G021200, AALP_AA7G036000, AALP_AA7G043000, AALP_AA7G043100, AALP_AA7G049000, AALP_AA7G074200, AALP_AA7G074400, AALP_AA7G082600, AALP_AA7G082700, AALP_AA7G086900, AALP_AA7G089300, AALP_AA7G089700, AALP_AA7G107700, AALP_AA7G120200, AALP_AA7G122200, AALP_AA7G129200, AALP_AA7G139700, AALP_AA7G145100, AALP_AA7G145200, AALP_AA7G155300, AALP_AA7G156200, AALP_AA7G157100, AALP_AA7G157700, AALP_AA7G180400, AALP_AA7G182900,
AALP_AA7G183100, AALP_AA7G183800, AALP_AA7G185300, AALP_AA7G190400, AALP_AA7G200500, AALP_AA7G201500, AALP_AA7G204800, AALP_AA7G210800, AALP_AA7G211100, AALP_AA7G223000, AALP_AA7G227500, AALP_AA7G233700, AALP_AA7G240800, AALP_AA7G244200, AALP_AA7G245100, AALP_AA7G246300, AALP_AA7G254800, AALP_AA7G255900, AALP_AA7G267700, AALP_AA7G268000, AALP_AA7G269200, AALP_AA7G269300, AALP_AA7G271300, AALP_AA8G002900, AALP_AA8G003700,
AALP_AA8G007100, AALP_AA8G008900, AALP_AA8G018000, AALP_AA8G018700, AALP_AA8G020300, AALP_AA8G022400, AALP_AA8G023200, AALP_AA8G026900, AALP_AA8G029800, AALP_AA8G030200, AALP_AA8G035400, AALP_AA8G036100, AALP_AA8G046400, AALP_AA8G064400, AALP_AA8G067600, AALP_AA8G068200, AALP_AA8G073200, AALP_AA8G074200, AALP_AA8G083400, AALP_AA8G089700, AALP_AA8G093000, AALP_AA8G094000, AALP_AA8G102900, AALP_AA8G125700, AALP_AA8G129000,
AALP_AA8G130200, AALP_AA8G137000, AALP_AA8G155400, AALP_AA8G156700, AALP_AA8G161500, AALP_AA8G167300, AALP_AA8G180800, AALP_AA8G199400, AALP_AA8G200300, AALP_AA8G205400, AALP_AA8G208300, AALP_AA8G219600, AALP_AA8G219700, AALP_AA8G223000, AALP_AA8G230800, AALP_AA8G248100, AALP_AA8G258200, AALP_AA8G260800, AALP_AA8G275300, AALP_AA8G283200, AALP_AA8G284600, AALP_AA8G284700, AALP_AA8G287300, AALP_AA8G295200, AALP_AA8G296300,
AALP_AA8G299300, AALP_AA8G299400, AALP_AA8G300000, AALP_AA8G300900, AALP_AA8G302700, AALP_AA8G305400, AALP_AA8G309400, AALP_AA8G317400, AALP_AA8G319100, AALP_AA8G323200, AALP_AA8G323300, AALP_AA8G336800, AALP_AA8G344200, AALP_AA8G346000, AALP_AA8G348400, AALP_AA8G349200, AALP_AA8G349300, AALP_AA8G349800, AALP_AA8G356400, AALP_AA8G358300, AALP_AA8G358900, AALP_AA8G363200, AALP_AA8G369400, AALP_AA8G375800, AALP_AA8G379900,
AALP_AA8G389500, AALP_AA8G394600, AALP_AA8G399800, AALP_AA8G401600, AALP_AA8G408800, AALP_AA8G420000, AALP_AA8G422600, AALP_AA8G425800, AALP_AA8G425900, AALP_AA8G430600, AALP_AA8G435700, AALP_AA8G435800, AALP_AA8G437100, AALP_AA8G439400, AALP_AA8G452900, AALP_AA8G455000, AALP_AA8G464600, AALP_AA8G465500, AALP_AA8G468200, AALP_AA8G484200, AALP_AA8G485400, AALP_AA8G489400, AALP_AA8G490400, AALP_AA8G495100, AALP_AA8G495800,
AALP_AA8G500700, AALP_AA8G510100, AALP_AA8G510900, AALP_AA8G511000, AALP_AA8G513900, AALP_AA8G514500, AALP_AA8G516700, AALP_AAs39064U000100, AALP_AAs39993U000400, AALP_AAs41929U000200, AALP_AAs42301U000600, AALP_AAs42393U000600, AALP_AAs43532U000100, AALP_AAs46213U000100, AALP_AAs46213U000200, AALP_AAs46213U000300, AALP_AAs47157U000500, AALP_AAs48252U000300, AALP_AAs49431U000100, AALP_AAs49824U000200, AALP_AAs50253U000600, AALP_AAs50665U000900, AALP_AAs50688U000100, AALP_AAs51970U000300, AALP_AAs52786U000600,
AALP_AAs53505U000100, AALP_AAs53505U000200, AALP_AAs53632U000100, AALP_AAs55710U000100, AALP_AAs58717U000200, AALP_AAs58843U000200, AALP_AAs59170U000100, AALP_AAs60678U000100, AALP_AAs60950U000100, AALP_AAs63180U000200, AALP_AAs63571U000300, AALP_AAs63960U000100, AALP_AAs66747U002100, AALP_AAs67487U000200, AALP_AAs67670U000200, AALP_AAs67984U000400, AALP_AAs68488U000700, AALP_AAs68934U000100, AALP_AAs69156U000100, AALP_AAs70231U000200, AALP_AAs73361U000100, AALP_AAs73675U000500, AALP_AAs73735U000400, AALP_AAs74380U000100, AALP_AAs74890U000100,
NTH1, TFL1
